Phosphatidylglycerol biosynthesis in Jeotgalibacillus proteolyticus

Class: Phospholipid metabolism. Proteins placed by automatic annotation (unreviewed entries).

Sub-pathway: phosphatidylglycerol from CDP-diacylglycerol
Step 1 of 2: CDP-diacylglycerol--glycerol-3-phosphate 1-phosphatidyltransferase (EC 2.7.8.5). Genes: pgsA (C4B60_01045, A0A2S5GG49)
  a CDP-1,2-diacyl-sn-glycerol + sn-glycerol 3-phosphate = a 1,2-diacyl-sn-glycero-3-phospho-(1'-sn-glycero-3'-phosphate) + CMP + H(+) [RHEA:12593]
